AGORA2 Pseudomonas otitidis LNU E 001: CoA synthesis
Organism: Pseudomonas otitidis LNU E 001
11 reactions and 12 genes.
Reactions are grouped by the subsystem they have in other AGORA2 strains.

- 3-methyl-2-oxobutanoate + H2O + 5,10-Methylenetetrahydrofolate → 2-Dehydropantoate + 5,6,7,8-Tetrahydrofolate in the cytoplasm. 3-methyl-2-oxobutanoate hydroxymethyltransferase (EC 2.1.2.11), encoded by CR65_RS0122985 or CR65_RS0129060.
- 2-Dehydropantoate + H+ + NADPH ⇌ NADP+ + (R)-Pantoate in the cytoplasm. 2 dehydropantoate 2 reductase (EC 1.1.1.169), encoded by CR65_RS0122805 or CR65_RS0116925 or CR65_RS0128265.
- beta-alanine + ATP + (R)-Pantoate → AMP + H+ + (R)-Pantothenate + Diphosphate in the cytoplasm. pantothenate synthase (EC 6.3.2.1), encoded by CR65_RS0122990.
- ATP + (R)-Pantothenate → D-4-Phosphopantothenate + ADP + H+ in the cytoplasm. Pantothenate Kinase (EC 2.7.1.33), encoded by CR65_RS0125805.
- D-4-Phosphopantothenate + ATP + L-cysteine → N-((R)-4-Phosphopantothenoyl)-L-cysteine + AMP + H+ + Diphosphate in the cytoplasm. Phosphopantothenate-Cysteine Ligase (EC 6.3.2.-, 6.3.2.5), encoded by CR65_RS0126360.
- N-((R)-4-Phosphopantothenoyl)-L-cysteine + H+ → CO2 + Pantetheine 4-phosphate in the cytoplasm. Phosphopantothenoylcysteine Decarboxylase (EC 4.1.1.36), encoded by CR65_RS0126360 and CR65_RS0126360.
- ATP + H+ + Pantetheine 4-phosphate → Dephospho-CoA + Diphosphate in the cytoplasm. Phosphopantetheine Adenylyltransferase (Ec 2.7.7.3), encoded by CR65_RS0115020.
- ATP + Dephospho-CoA → ADP + CoA + H+ in the cytoplasm. Dephospho Coenzyme A Kinase (EC 2.7.1.24), encoded by CR65_RS0117590.
- D-4-Phosphopantothenate + CTP + L-cysteine → N-((R)-4-Phosphopantothenoyl)-L-cysteine + CMP + H+ + Diphosphate in the cytoplasm. (R)-4-Phosphopantothenate:L-Cysteine Ligase Ec:6.3.2.5, encoded by CR65_RS0126360.
- apoprotein + CoA → acyl carrier protein + H+ + adenosine 3,5-bismonophosphate(4-) in the cytoplasm. acyl-carrier protein synthase (EC 2.7.8.7), encoded by CR65_RS0121470.
- acyl carrier protein + H2O → apoprotein + H+ + Pantetheine 4-phosphate in the cytoplasm. [acyl-carrier-protein] phosphodiesterase (EC 3.1.4.14), encoded by CR65_RS0116695.